Organism: Brachypodium distachyon
Source: MapMan bin assignment (PLAZA 5.0)

Genes assigned to this bin (1):
- LOC100827887 (probable V-type proton ATPase subunit d)

MapMan bin: Solute transport > primary active transport > V-type ATPase complex > membrane V0 subcomplex > subunit d
Identifier: 24.1.1.1.3
Parent bin: Solute transport > primary active transport > V-type ATPase complex > membrane V0 subcomplex
